Organism: Candidatus Thiodiazotropha endoloripes. Proteins placed by automatic annotation (unreviewed entries).

Member: glutathione gamma-glutamate hydrolase (EC 3.4.19.13); gamma-glutamyltransferase (EC 2.3.2.2). Genes: A3196_06975 (A0A1E2UUS2)
  glutathione + H2O = L-cysteinylglycine + L-glutamate [RHEA:28807]
  an N-terminal (5-L-glutamyl)-[peptide] + an alpha-amino acid = 5-L-glutamyl amino acid + an N-terminal L-alpha-aminoacyl-[peptide] [RHEA:23904]
  an S-substituted glutathione + H2O = an S-substituted L-cysteinylglycine + L-glutamate [RHEA:59468]

Pathway: glutathione metabolism (sulfur metabolism) in Candidatus Thiodiazotropha endoloripes.
